Pathway: Sulfur metabolism - Paenibacillus elgii
KEGG pathway pelg00920
Organism: Paenibacillus elgii (Prokaryotes > Bacteria > Bacilli > Paenibacillus)
Derived from the reference map by orthology, which does not show that the pathway is active here.
Only part of this genome's gene assignments is listed here.
Class: Metabolism > Energy metabolism

[Assimilatory sulfate reduction, sulfate => H2S (module M00176, complete in this genome)]
(1) Sulfate <=> Adenylyl sulfate. ATP + Sulfate <=> Diphosphate + Adenylyl sulfate (R00529, EC 2.7.7.4). Catalysed by sulfate adenylyltransferase: sat (ACJ7K1_34440).
(2) Adenylyl sulfate => 3'-Phosphoadenylyl sulfate. ATP + Adenylyl sulfate <=> ADP + 3'-Phosphoadenylyl sulfate (R00509, EC 2.7.1.25). Catalysed by adenylylsulfate kinase: cysC (ACJ7K1_17935).
(3) 3'-Phosphoadenylyl sulfate => Sulfite. Reaction R02021.
(4) Sulfite <=> Hydrogen sulfide. Hydrogen sulfide + 3 NADP+ + 3 H2O <=> Sulfite + 3 NADPH + 3 H+ (R00858, EC 1.8.1.2). Catalysed by sulfite reductase (NADPH) hemoprotein beta-component: cysI (ACJ7K1_00255).

[Cysteine biosynthesis, serine => cysteine (module M00021, complete in this genome)]
(1) L-Serine => O-Acetyl-L-serine. L-Serine + Acetyl-CoA <=> O-Acetyl-L-serine + CoA (R00586, EC 2.3.1.30). Catalysed by serine O-acetyltransferase: cysE (ACJ7K1_34160).
(2) O-Acetyl-L-serine + Hydrogen sulfide => L-Cysteine. O-Acetyl-L-serine + Hydrogen sulfide <=> L-Cysteine + Acetate (R00897, EC 2.5.1.47). Catalysed by cysteine synthase: cysK (ACJ7K1_06040), cysK (ACJ7K1_21275), cysK (ACJ7K1_34035).

[Further reactions]
L-Homoserine => O-Succinyl-L-homoserine. Succinyl-CoA + L-Homoserine <=> CoA + O-Succinyl-L-homoserine (R01777, EC 2.3.1.46). Catalysed by homoserine O-succinyltransferase/O-acetyltransferase: metA (ACJ7K1_06360).
Alkanesulfonate => Sulfite. Alkanesulfonate + Reduced FMN + Oxygen <=> Aldehyde + FMN + Sulfite + H2O (R07210, EC 1.14.14.5). Catalysed by alkanesulfonate monooxygenase: ssuD (ACJ7K1_14645).
Methanesulfonic acid => Sulfite. Methanesulfonic acid + Reduced FMN + Oxygen <=> FMN + Sulfite + H2O + Formaldehyde (R10206, EC 1.14.14.34, 1.14.14.5). Catalysed by alkanesulfonate monooxygenase: ssuD.

[Other genes on the map]
cysT (ACJ7K1_14610): sulfate/thiosulfate transport system permease protein [K02046]

[Modules complete in this genome]
Cysteine biosynthesis, serine => cysteine (M00021)
Assimilatory sulfate reduction, sulfate => H2S (M00176)
